Organism: Pseudomonas moorei. Proteins placed by automatic annotation (unreviewed entries).

Sub-pathway: spermidine from putrescine
Step 1 of 1: spermidine synthase (EC 2.5.1.16). Genes: speE (SAMN04490195_3736, A0A1H1H2L0)
  S-adenosyl 3-(methylsulfanyl)propylamine + putrescine = S-methyl-5'-thioadenosine + spermidine + H(+) [RHEA:12721]

Pathway: spermidine biosynthesis (amine and polyamine biosynthesis) in Pseudomonas moorei.
